Enzyme classification > EC_4 lyases > EC_4.2 carbon-oxygen lyase
Lactuca sativa, MapMan bin assignment (PLAZA 5.0)

Identifier: 50.4.2
Parent bin: Enzyme classification > EC_4 lyases

Genes assigned to this bin (22):
- Lsat_1_v5_gn_0_44201
- Lsat_1_v5_gn_1_113160
- Lsat_1_v5_gn_1_50300
- Lsat_1_v5_gn_1_54920
- Lsat_1_v5_gn_1_75161
- Lsat_1_v5_gn_2_115560
- Lsat_1_v5_gn_2_129481
- Lsat_1_v5_gn_2_21500
- Lsat_1_v5_gn_3_103720
- Lsat_1_v5_gn_3_51381
- Lsat_1_v5_gn_4_145200
- Lsat_1_v5_gn_6_32941
- Lsat_1_v5_gn_6_33341
- Lsat_1_v5_gn_6_33381
- Lsat_1_v5_gn_6_58980
- Lsat_1_v5_gn_7_17281
- Lsat_1_v5_gn_7_29720
- Lsat_1_v5_gn_8_139480
- Lsat_1_v5_gn_8_142820
- Lsat_1_v5_gn_8_142841
- Lsat_1_v5_gn_8_143560
- Lsat_1_v5_gn_8_61901
